Pathway: Glyoxylate and dicarboxylate metabolism - Pseudoduganella armeniaca
KEGG pathway masz00630
Organism: Pseudoduganella armeniaca (Prokaryotes > Bacteria > Betaproteobacteria > Pseudoduganella)
Projected from a reference pathway through KEGG orthologs, so not all of it need apply to this organism.
Class: Metabolism > Carbohydrate metabolism

[Glyoxylate cycle (module M00012, complete in this genome)]
(1) Acetyl-CoA + Oxaloacetate <=> Citrate. Citrate + CoA <=> Acetyl-CoA + H2O + Oxaloacetate (R00351, EC 2.3.3.1, 2.3.3.5). Catalysed by citrate synthase: gltA (C9I28_21390); 2-methylcitrate synthase: C9I28_09975.
(2) Citrate <=> cis-Aconitate. Citrate <=> cis-Aconitate + H2O (R01325, EC 4.2.1.3). Catalysed by aconitate hydratase: acnA (C9I28_21440).
(3) cis-Aconitate <=> Isocitrate. Isocitrate <=> cis-Aconitate + H2O (R01900, EC 4.2.1.3). Catalysed by aconitate hydratase: acnA.
(4) Isocitrate => Glyoxylate. Isocitrate <=> Succinate + Glyoxylate (R00479, EC 4.1.3.1). Catalysed by isocitrate/methylisocitrate lyase: C9I28_19450.
(5) Acetyl-CoA + Glyoxylate <=> (S)-Malate. (S)-Malate + CoA <=> Acetyl-CoA + H2O + Glyoxylate (R00472, EC 2.3.3.9). Catalysed by malate synthase: C9I28_14635.
(6) (S)-Malate <=> Oxaloacetate. (S)-Malate + NAD+ <=> Oxaloacetate + NADH + H+ (R00342, EC 1.1.1.37). Catalysed by malate dehydrogenase: C9I28_21425.

[Further reactions]
- Acetyl-CoA => Acetoacetyl-CoA. 2 Acetyl-CoA <=> CoA + Acetoacetyl-CoA (R00238, EC 2.3.1.9). Catalysed by acetyl-CoA C-acetyltransferase: C9I28_15045, C9I28_01045, C9I28_25895, C9I28_24475, C9I28_02545.
- Acetoacetyl-CoA => (R)-3-Hydroxybutanoyl-CoA. (R)-3-Hydroxybutanoyl-CoA + NADP+ <=> Acetoacetyl-CoA + NADPH + H+ (R01977, EC 1.1.1.36). Catalysed by acetoacetyl-CoA reductase: C9I28_02550.
- 2-Phosphoglycolate => Glycolate. 2-Phosphoglycolate + H2O <=> Glycolate + Orthophosphate (R01334, EC 3.1.3.18). Catalysed by phosphoglycolate phosphatase: C9I28_03380, C9I28_22970, C9I28_24950.
- Glycolate + Oxygen <=> Glyoxylate + Hydrogen peroxide (R00475, EC 1.1.3.15). Catalysed by glycolate dehydrogenase FAD-linked subunit: C9I28_06820; glycolate dehydrogenase FAD-binding subunit: C9I28_06825; glycolate dehydrogenase iron-sulfur subunit: C9I28_06830.
- Hydrogen peroxide => Oxygen. 2 Hydrogen peroxide <=> Oxygen + 2 H2O (R00009, EC 1.11.1.6). Catalysed by catalase: C9I28_13810, C9I28_04245, C9I28_21475.
- Glyoxylate + L-Glutamate => 2-Oxoglutarate + Glycine. Glycine + 2-Oxoglutarate <=> Glyoxylate + L-Glutamate (R00372, EC 2.6.1.44). Catalysed by alanine-glyoxylate transaminase / serine-glyoxylate transaminase / serine-pyruvate transaminase: C9I28_11155.
- Glyoxylate => Glycine. L-Alanine + Glyoxylate <=> Pyruvate + Glycine (R00369, EC 2.6.1.44). Catalysed by alanine-glyoxylate transaminase / serine-glyoxylate transaminase / serine-pyruvate transaminase: C9I28_11155.
- Glycine => L-Serine. 5,10-Methylenetetrahydrofolate + Glycine + H2O <=> Tetrahydrofolate + L-Serine (R00945, EC 2.1.2.1). Catalysed by glycine hydroxymethyltransferase: glyA (C9I28_10515).
- L-Serine + Glyoxylate <=> Hydroxypyruvate + Glycine (R00588, EC 2.6.1.45). Catalysed by alanine-glyoxylate transaminase / serine-glyoxylate transaminase / serine-pyruvate transaminase: C9I28_11155.
- Hydroxypyruvate => D-Glycerate. D-Glycerate + NAD+ <=> Hydroxypyruvate + NADH + H+ (R01388, EC 1.1.1.29). Catalysed by glycerate dehydrogenase: C9I28_12885.
- Glycine => Ammonia. Glycine + Tetrahydrofolate + NAD+ <=> 5,10-Methylenetetrahydrofolate + Ammonia + CO2 + NADH + H+ (R01221, EC 1.4.1.27). Catalysed by dihydrolipoyl dehydrogenase: C9I28_00745, lpdA (C9I28_21320), lpdA (C9I28_23520); glycine cleavage system T protein (aminomethyltransferase): gcvT (C9I28_17585); glycine cleavage system H protein: gcvH (C9I28_17590).
- Formate <=> CO2. Formate + NAD+ <=> H+ + CO2 + NADH (R00519, EC 1.17.1.9). Catalysed by formate dehydrogenase major subunit: C9I28_18545, C9I28_11480, C9I28_12215; formate dehydrogenase iron-sulfur subunit: C9I28_11485, C9I28_12220; formate dehydrogenase subunit gamma: C9I28_11495, C9I28_12230; formate dehydrogenase beta subunit: C9I28_18550.
- Glycolate => Glyoxylate. Glycolate + Acceptor <=> Glyoxylate + Reduced acceptor (R00476, EC 1.1.99.14). Catalysed by glycolate dehydrogenase FAD-linked subunit: C9I28_06820; glycolate dehydrogenase FAD-binding subunit: C9I28_06825; glycolate dehydrogenase iron-sulfur subunit: C9I28_06830.
- Glycolate <=> Glyoxylate. Glycolate + NAD+ <=> Glyoxylate + NADH + H+ (R00717, EC 1.1.1.29). Catalysed by glycerate dehydrogenase: C9I28_12885.
- L-Glutamate => L-Glutamine. ATP + L-Glutamate + Ammonia <=> ADP + Orthophosphate + L-Glutamine (R00253, EC 6.3.1.2). Catalysed by glutamine synthetase: C9I28_04225.
- Hydroxypyruvate <=> 2-Hydroxy-3-oxopropanoate (R01394, EC 5.3.1.22). Catalysed by hydroxypyruvate isomerase: C9I28_11060.
- D-Glycerate <=> 2-Hydroxy-3-oxopropanoate. D-Glycerate + NAD+ <=> 2-Hydroxy-3-oxopropanoate + NADH + H+ (R01745, EC 1.1.1.60). Catalysed by 2-hydroxy-3-oxopropionate reductase: C9I28_03100.
- D-Glycerate <=> 2-Hydroxy-3-oxopropanoate. D-Glycerate + NADP+ <=> 2-Hydroxy-3-oxopropanoate + NADPH + H+ (R01747, EC 1.1.1.60). Catalysed by 2-hydroxy-3-oxopropionate reductase: C9I28_03100.
- D-Glycerate => 2-Phospho-D-glycerate. D-Glycerate + ATP <=> 2-Phospho-D-glycerate + ADP (R08572, EC 2.7.1.165). Catalysed by glycerate 2-kinase: C9I28_22225.
- Acetate => Acetyl-CoA. ATP + Acetate + CoA <=> AMP + Diphosphate + Acetyl-CoA (R00235, EC 6.2.1.1). Catalysed by acetyl-CoA synthetase: acs (C9I28_08450).
- 4-Hydroxy-2-oxoglutarate <=> Pyruvate + Glyoxylate (R00470, EC 4.1.3.42). Catalysed by 2-dehydro-3-deoxyphosphogluconate aldolase / (4S)-4-hydroxy-2-oxoglutarate aldolase: C9I28_22480.
- N-Formylderivatives => Formate. N-Formyl-L-glutamate + H2O <=> Formate + L-Glutamate (R00525, EC 3.5.1.68). Catalysed by N-formylglutamate deformylase: hutG (C9I28_04920).
- N-Formylderivatives => Formate. 10-Formyltetrahydrofolate + H2O <=> Formate + Tetrahydrofolate (R00944, EC 3.5.1.10). Catalysed by formyltetrahydrofolate deformylase: purU (C9I28_11200).
- meso-Tartaric acid <=> 2-Hydroxy-3-oxosuccinate. meso-Tartaric acid + NAD+ <=> 2-Hydroxy-3-oxosuccinate + NADH + H+ (R02545, EC 1.1.1.93). Catalysed by tartrate dehydrogenase/decarboxylase / D-malate dehydrogenase: C9I28_27480.
- (R,R)-Tartaric acid <=> 2-Hydroxy-3-oxosuccinate. (R,R)-Tartaric acid + NAD+ <=> 2-Hydroxy-3-oxosuccinate + NADH + H+ (R06180, EC 1.1.1.93). Catalysed by tartrate dehydrogenase/decarboxylase / D-malate dehydrogenase: C9I28_27480.

[Compounds on the reference map, across all species]
Oxygen; CO2; Ammonia; Pyruvate; Acetyl-CoA; L-Glutamate; 2-Oxoglutarate; Hydrogen peroxide; Acetate; Oxaloacetate; Glycine; Succinate; Glyoxylate; Formate; L-Glutamine; L-Serine; Succinyl-CoA; Propanoyl-CoA; Glycerone phosphate; Butanoyl-CoA; (S)-Malate; Citrate; Glycolate; Hydroxypyruvate; 3-Phospho-D-glycerate; Oxalate; D-Glycerate; Glycolaldehyde; Isocitrate; Oxalyl-CoA; Acetoacetyl-CoA; cis-Aconitate; meso-Tartaric acid; 2-Phospho-D-glycerate; (S)-Methylmalonyl-CoA; Formyl-CoA; Crotonoyl-CoA; Pentanoyl-CoA; (R,R)-Tartaric acid; Dihydroxyfumarate; 2-Phosphoglycolate; 4-Hydroxy-2-oxoglutarate; 2-Hydroxy-3-oxopropanoate; D-Ribulose 1,5-bisphosphate; (R)-Methylmalonyl-CoA; Ethylene glycol; Mesaconate; 3-Ethylmalate; 3-Oxalomalate; 3-Propylmalate; Formyl phosphate; 2-Hydroxy-3-oxoadipate; 2-Hydroxy-3-oxosuccinate; trans-2,3-Epoxysuccinate; (R)-3-Hydroxybutanoyl-CoA; L-threo-3-Methylaspartate; L-Malyl-CoA; L-erythro-3-Methylmalyl-CoA; 2-Methylfumaryl-CoA; N-Formylderivatives; (2S)-Ethylmalonyl-CoA; (2S)-Methylsuccinyl-CoA; (2R)-Ethylmalonyl-CoA; D-Ribulose 1-phosphate

[Modules complete in this genome]
- Glyoxylate cycle (M00012)

[Related pathways]
- Glycolysis / Gluconeogenesis; Citrate cycle (TCA cycle); Pentose phosphate pathway; Ascorbate and aldarate metabolism; Fatty acid degradation; Purine metabolism; Alanine, aspartate and glutamate metabolism; Glycine, serine and threonine metabolism; Pyruvate metabolism; Carbon fixation by Calvin cycle; Vitamin B6 metabolism; Nitrogen metabolism
